Organism: Candidatus Methylopumilus turicensis MMS-10A-171, genome GCF_000953015.1 (Betaproteobacteria); 12 of 14 orthologous groups of one pathway present.

- GlnS, Glutamyl-tRNA synthetase (COG0008; EC 6.1.1.17): BN1209_RS03320 (WP_045750940.1, 300 aa), BN1209_RS04145 (WP_045751081.1, 464 aa), BN1209_RS06360 (WP_045752028.1, 593 aa)
- HemA, Glutamyl-tRNA reductase (COG0373; EC 1.2.1.70): BN1209_RS08235 (WP_045752083.1, 414 aa)
- HemL, Glutamate-1-semialdehyde aminotransferase (COG0001; EC 5.4.3.8): BN1209_RS08675 (WP_045751817.1, 430 aa)
- HemB, Delta-aminolevulinic acid dehydratase (porphobilinogen synthase) (COG0113; EC 4.2.1.24): BN1209_RS08205 (WP_045751739.1, 335 aa)
- HemC, Porphobilinogen deaminase (COG0181; EC 2.5.1.61): BN1209_RS00115 (WP_045751847.1, 311 aa)
- HemD, Uroporphyrinogen-III synthase (COG1587; EC 4.2.1.75): BN1209_RS00110 (WP_045750426.1, 258 aa)
- HemE, Uroporphyrinogen-III decarboxylase (COG0407; EC 4.1.1.37): BN1209_RS08690 (WP_045751820.1, 355 aa)
- HemF, Coproporphyrinogen III oxidase, oxygen-dependent (COG0408; EC 1.3.3.3): BN1209_RS01430 (WP_045750627.1, 308 aa)
- HemN, Coproporphyrinogen III oxidase, SAM-dependent (COG0635; EC 1.3.98.3): BN1209_RS00125 (WP_045750428.1, 410 aa)
- HemJ, Protoporphyrinogen oxidase HemJ (COG1981; EC 1.3.99.-): BN1209_RS01785 (WP_045750686.1, 137 aa)
- HemH, Protoheme ferro-lyase (ferrochelatase) (COG0276; EC 4.99.1.1): BN1209_RS06455 (WP_045751446.1, 368 aa)
- CysG2, Siroheme synthase (precorrin-2 oxidase/ferrochelatase domain) (COG1648; EC 1.3.1.76): BN1209_RS02060 (WP_045750732.1, 468 aa)
Not found in this genome: FldA (COG0716), HemY (COG1232)

Pathway or system: Heme biosynthesis.
